Pyrimidine biosynthesis in Enterococcus faecalis V583

Genome GCF_000007785.1 (Bacilli); 9 of 10 orthologous groups present.

- PyrB, Asparta (COG0540; Hte carbamoyltransferase, catalytic subunit): EF_RS08265 (WP_002357411.1, 308 aa)
- AllB, Dihydroorotase (COG0044; EC 3.5.2.3): EF_RS08260 (WP_002357412.1, 427 aa), EF_RS12255 (WP_002387141.1, 457 aa), EF_RS14220 (WP_002399799.1, 454 aa)
  (S)-dihydroorotate + H2O = N-carbamoyl-L-aspartate + H(+)
- PyrD, Dihydroorotate dehydrogenase (COG0167; EC 1.3.5.2): EF_RS01440 (WP_002386045.1, 322 aa), EF_RS08240 (WP_002369312.1, 312 aa)
  (S)-dihydroorotate + a quinone = orotate + a quinol
- PyrE, Orotate phosphoribosyltransferase (COG0461; EC 2.4.2.10): EF_RS08230 (WP_002357418.1, 210 aa)
  orotidine 5'-phosphate + diphosphate = orotate + 5-phospho-alpha-D-ribose 1-diphosphate
- PyrF, Orotidine-5'-phosphate decarboxylase (COG0284; EC 4.1.1.23): EF_RS08235 (WP_002369313.1, 237 aa)
  orotidine 5'-phosphate + H(+) = UMP + CO2
- Adk, Adenylate kinase (COG0563; EC 2.7.4.3): EF_RS01035 (WP_002356223.1, 216 aa)
  AMP + ATP = 2 ADP
- PyrH, Uridylate kinase (COG0528; EC 2.7.4.22): EF_RS11395 (WP_002356761.1, 240 aa)
  UMP + ATP = UDP + ADP
- Ndk, Nucleoside diphosphate kinase (COG0105; EC 2.7.4.6): EF_RS04935 (WP_002381321.1, 136 aa)
  (1) a ribonucleoside 5'-diphosphate + ATP = a ribonucleoside 5'-triphosphate + ADP. (2) a 2'-deoxyribonucleoside 5'-diphosphate + ATP = a 2'-deoxyribonucleoside 5'-triphosphate + ADP
- PyrG, CTP synthase (UTP-ammonia lyase) (COG0504; EC 6.3.4.2): EF_RS05540 (WP_002357995.1, 536 aa)
  UTP + L-glutamine + ATP + H2O = CTP + L-glutamate + ADP + phosphate + 2 H(+)
Not found in this genome: PyrC (COG0418)
